L-valine biosynthesis in Pedobacter lusitanus

Class: Amino-acid biosynthesis. Proteins placed by automatic annotation (unreviewed entries).

Sub-pathway: L-valine from pyruvate
Step 1 of 4: acetolactate synthase (EC 2.2.1.6). Genes: TH53_21730 (A0A0D0F0S1), TH53_21735 (A0A0D0FRZ8)
  2 pyruvate + H(+) = (2S)-2-acetolactate + CO2 [RHEA:25249]
Step 2 of 4: ketol-acid reductoisomerase (NADP(+)) (EC 1.1.1.86); ketol-acid reductoisomerase [NAD(P)(+)] (EC 1.1.1.383). Genes: ilvC (TH53_21725, A0A0D0GD28)
  (2R)-2,3-dihydroxy-3-methylbutanoate + NADP(+) = (2S)-2-acetolactate + NADPH + H(+) [RHEA:22068]
  (2R,3R)-2,3-dihydroxy-3-methylpentanoate + NADP(+) = (S)-2-ethyl-2-hydroxy-3-oxobutanoate + NADPH + H(+) [RHEA:13493]
Step 3 of 4: dihydroxy-acid dehydratase (EC 4.2.1.9). Genes: ilvD (TH53_21740, A0A0D0GGH1)
  (2R)-2,3-dihydroxy-3-methylbutanoate = 3-methyl-2-oxobutanoate + H2O [RHEA:24809]
  (2R,3R)-2,3-dihydroxy-3-methylpentanoate = (S)-3-methyl-2-oxopentanoate + H2O [RHEA:27694]
Step 4 of 4: branched-chain-amino-acid transaminase (EC 2.6.1.42). Genes: ilvE (TH53_21745, A0A0D0GD56)
  L-leucine + 2-oxoglutarate = 4-methyl-2-oxopentanoate + L-glutamate [RHEA:18321]
  L-valine + 2-oxoglutarate = 3-methyl-2-oxobutanoate + L-glutamate [RHEA:24813]
  L-isoleucine + 2-oxoglutarate = (S)-3-methyl-2-oxopentanoate + L-glutamate [RHEA:24801]
Step 4 of 4: branched-chain-amino-acid transaminase (EC 2.6.1.42). Genes: TH53_21640 (A0A0D0GLI0)
  L-isoleucine + 2-oxoglutarate = (S)-3-methyl-2-oxopentanoate + L-glutamate [RHEA:24801]
  L-valine + 2-oxoglutarate = 3-methyl-2-oxobutanoate + L-glutamate [RHEA:24813]
  L-leucine + 2-oxoglutarate = 4-methyl-2-oxopentanoate + L-glutamate [RHEA:18321]
